Organism: Aspergillus minisclerotigenes. Proteins placed by automatic annotation (unreviewed entries).

Sub-pathway: acetoacetate from (S)-3-hydroxy-3-methylglutaryl-CoA
Step 1 of 1: hydroxymethylglutaryl-CoA lyase (EC 4.1.3.4). Genes: BDV30DRAFT_203166 (A0A5N6JI09), BDV30DRAFT_223080 (A0A5N6JJJ0)
  (3S)-3-hydroxy-3-methylglutaryl-CoA = acetoacetate + acetyl-CoA [RHEA:24404]

Pathway: (S)-3-hydroxy-3-methylglutaryl-CoA degradation (metabolic intermediate metabolism) in Aspergillus minisclerotigenes.
